Organism: Segnochrobactrum spirostomi. Proteins placed by automatic annotation (unreviewed entries).

Sub-pathway: L-leucine from 3-methyl-2-oxobutanoate
Step 1 of 4: 2-isopropylmalate synthase (EC 2.3.3.13). Genes: leuA (F0357_16530, A0A6A7Y8A3)
  3-methyl-2-oxobutanoate + acetyl-CoA + H2O = (2S)-2-isopropylmalate + CoA + H(+) [RHEA:21524]
Step 2 of 4: 3-isopropylmalate dehydratase (EC 4.2.1.33). Genes: leuC (F0357_09980, A0A6A7Y1N2), leuD (F0357_07515, A0A6A7Y430)
  (2R,3S)-3-isopropylmalate = (2S)-2-isopropylmalate [RHEA:32287]
Step 3 of 4: 3-isopropylmalate dehydrogenase (EC 1.1.1.85). Genes: leuB (F0357_10365, A0A6A7Y1Y2)
  (2R,3S)-3-isopropylmalate + NAD(+) = 4-methyl-2-oxopentanoate + CO2 + NADH [RHEA:32271]
Step 4 of 4: branched-chain-amino-acid transaminase (EC 2.6.1.42). Genes: ilvE (F0357_11460, A0A6A7Y6R9)
  L-leucine + 2-oxoglutarate = 4-methyl-2-oxopentanoate + L-glutamate [RHEA:18321]
  L-valine + 2-oxoglutarate = 3-methyl-2-oxobutanoate + L-glutamate [RHEA:24813]
  L-isoleucine + 2-oxoglutarate = (S)-3-methyl-2-oxopentanoate + L-glutamate [RHEA:24801]

Pathway: L-leucine biosynthesis (amino-acid biosynthesis) in Segnochrobactrum spirostomi.
